Regulon: LOC103867138 targets
Species: Brassica rapa
Database: PlantRegMap
Product: transcription factor DIVARICATA
Method: promoter motif matches that lie in conserved elements or pass the FunTFBS conservation filter

Targets with a functional binding site (FunTFBS) (30):
LOC103828714, LOC103829165, LOC103831803, LOC103832358, LOC103835913, LOC103836610, LOC103836959, LOC103837276, LOC103837892, LOC103838676, LOC103841313, LOC103841792, LOC103843220, LOC103847158, LOC103849226, LOC103857679, LOC103858525, LOC103858828, LOC103859384, LOC103859629, LOC103860439, LOC103860772, LOC103860860, LOC103862404, LOC103864560,
LOC103865212, LOC103869919, LOC103874473, LOC103874969, LOC103874970

Targets with a motif in a conserved element (147):
LOC103827519, LOC103827753, LOC103828320, LOC103829700, LOC103830295, LOC103830765, LOC103831034, LOC103831059, LOC103831628, LOC103831977, LOC103832769, LOC103833653, LOC103834098, LOC103834099, LOC103834416, LOC103834776, LOC103835915, LOC103836157, LOC103836204, LOC103836290, LOC103836667, LOC103836849, LOC103836909, LOC103837063, LOC103837072,
LOC103837153, LOC103837284, LOC103837285, LOC103837815, LOC103838115, LOC103838320, LOC103838412, LOC103838564, LOC103838830, LOC103839044, LOC103839131, LOC103839265, LOC103839764, LOC103840120, LOC103840383, LOC103840759, LOC103840863, LOC103841610, LOC103842027, LOC103842140, LOC103842369, LOC103842552, LOC103842561, LOC103843118, LOC103843420,
LOC103845258, LOC103845260, LOC103845262, LOC103845264, LOC103845394, LOC103845592, LOC103845812, LOC103846197, LOC103846427, LOC103847191, LOC103847692, LOC103849351, LOC103849843, LOC103850374, LOC103851410, LOC103851749, LOC103851929, LOC103852050, LOC103852124, LOC103852367, LOC103852427, LOC103852715, LOC103853139, LOC103853688, LOC103853812,
LOC103855050, LOC103855519, LOC103855556, LOC103856109, LOC103856184, LOC103856423, LOC103856517, LOC103856547, LOC103856552, LOC103856701, LOC103856719, LOC103857182, LOC103858301, LOC103858384, LOC103858812, LOC103859583, LOC103859714, LOC103859790, LOC103859818, LOC103860381, LOC103860994, LOC103860995, LOC103861031, LOC103861480, LOC103861541,
LOC103861635, LOC103861804, LOC103862083, LOC103862248, LOC103862762, LOC103862873, LOC103864071, LOC103865039, LOC103865507, LOC103865885, LOC103866209, LOC103866238, LOC103866240, LOC103866792, LOC103867148, LOC103867504, LOC103867654, LOC103867881, LOC103868245, LOC103869372, LOC103870047, LOC103870533, LOC103870535, LOC103870735, LOC103871288,
LOC103871334, LOC103871464, LOC103871831, LOC103872119, LOC103872121, LOC103872295, LOC103872774, LOC103872790, LOC103872818, LOC103873128, LOC103873149, LOC103873222, LOC103873239, LOC103873759, LOC103873821, LOC103874049, LOC103874290, LOC103874481, LOC103874734, LOC103875150, TRNAM-CAU, TRNAY-GUA
